# Predicted complex FAM3D-GLT8D1
Organism: Homo sapiens
Complex Portal accession: CPX-13046

Components:
- GLT8D1 (Glycosyltransferase 8 domain-containing protein 1, UniProt Q68CQ7)
- FAM3D (Protein FAM3D, UniProt Q96BQ1)

hu.MAP: huMAP3_15285.1
Evidence: machine learning method evidence used in automatic assertion (ECO:0008004)